2-deoxy-D-ribose 1-phosphate degradation in Dyadobacter koreensis

Class: Carbohydrate degradation. Proteins placed by automatic annotation (unreviewed entries).

Sub-pathway: D-glyceraldehyde 3-phosphate and acetaldehyde from 2-deoxy-alpha-D-ribose 1-phosphate
Step 2 of 2: deoxyribose-phosphate aldolase (EC 4.1.2.4). Genes: deoC (SAMN04487995_3313, A0A1H6WCZ2)
  2-deoxy-D-ribose 5-phosphate = D-glyceraldehyde 3-phosphate + acetaldehyde [RHEA:12821]
